# Glycerophospholipid metabolism - Rhizophagus irregularis
KEGG pathway rie00564
Organism: Rhizophagus irregularis (Eukaryotes > Fungi > Fungi incertae sedis > Mucoromycota)
Projected from a reference pathway through KEGG orthologs, so not all of it need apply to this organism.
Class: Metabolism > Lipid metabolism

Reactions:
* Phosphatidylethanolamine => Phosphatidyl-N-methylethanolamine. S-Adenosyl-L-methionine + Phosphatidylethanolamine <=> S-Adenosyl-L-homocysteine + Phosphatidyl-N-methylethanolamine (R02056, EC 2.1.1.17). Catalysed by phosphatidylethanolamine N-methyltransferase: OCT59_024814.
* Phosphatidylcholine => Phosphatidate. Phosphatidylcholine + H2O <=> Phosphatidate + Choline (R01310, EC 3.1.4.4). Catalysed by phospholipase D1/2: OCT59_019482, OCT59_025822.
* 1-Acyl-sn-glycero-3-phosphocholine => Phosphatidylcholine. Acyl-CoA + 1-Acyl-sn-glycero-3-phosphocholine <=> CoA + Phosphatidylcholine (R01318, EC 2.3.1.23). Catalysed by lysophospholipid acyltransferase 5: OCT59_003843.
* sn-Glycerol 3-phosphate => 1-Acyl-sn-glycerol 3-phosphate. sn-Glycerol 3-phosphate + Acyl-CoA <=> 1-Acyl-sn-glycerol 3-phosphate + CoA (R00851, EC 2.3.1.15). Catalysed by glycerol-3-phosphate O-acyltransferase / dihydroxyacetone phosphate acyltransferase: OCT59_008827.
* Phosphatidylethanolamine => Phosphatidate. Phosphatidylethanolamine + H2O <=> Ethanolamine + Phosphatidate (R02051, EC 3.1.4.4). Catalysed by phospholipase D1/2: OCT59_019482, OCT59_025822.
* 1-Acyl-sn-glycero-3-phosphoethanolamine => Phosphatidylethanolamine. Phosphatidylethanolamine + CoA <=> 1-Acyl-sn-glycero-3-phosphoethanolamine + Acyl-CoA (R04480, EC 2.3.1.23). Catalysed by lysophospholipid acyltransferase 5: OCT59_003843.
* Phosphatidylethanolamine => Phosphatidylserine. Phosphatidylethanolamine + L-Serine <=> Phosphatidylserine + Ethanolamine (R07376, EC 2.7.8.29). Catalysed by phosphatidylserine synthase 2: OCT59_022756.
* Cardiolipin => Monolysocardiolipin. Cardiolipin + H2O <=> Monolysocardiolipin + Fatty acid (R09038, EC 3.1.1.-). Catalysed by cardiolipin-specific phospholipase: OCT59_008265.
* 1-Acyl-sn-glycero-3-phosphoserine => Phosphatidylserine. Acyl-CoA + 1-Acyl-sn-glycero-3-phosphoserine <=> CoA + Phosphatidylserine (R09035, EC 2.3.1.-). Catalysed by lysophospholipid acyltransferase 5: OCT59_003843.
